S-adenosyl-L-methionine biosynthesis in Metamycoplasma hominis ATCC 23114

Class: Amino-acid biosynthesis. Proteins placed by automatic annotation (unreviewed entries).

Sub-pathway: S-adenosyl-L-methionine from L-methionine
Step 1 of 1: methionine adenosyltransferase (EC 2.5.1.6). Genes: metK (MHO_3640, D1J8F2)
  L-methionine + ATP + H2O = S-adenosyl-L-methionine + phosphate + diphosphate [RHEA:21080]
